Pyrimidine synthesis in Phascolarctobacterium succinatutens YIT 12067
Subsystem of AGORA2 Phascolarctobacterium succinatutens YIT 12067, a genome-scale metabolic model of Phascolarctobacterium succinatutens YIT 12067, version 2.01. It holds 11 reactions and 14 genes.
Reactions are grouped by the subsystem they have in other AGORA2 strains.

1. Carbamoyl-Phosphate Synthase (Glutamine-Hydrolysing), EC 6.3.5.5
   2 ATP + L-glutamine + H2O + Bicarbonate → 2 ADP + Carbamoyl phosphate + L-glutamate + 2 H+ + phosphate  (cytoplasm)
   Genes: 626939.3.295_1.peg or 626939.3.296_4.peg

2. aspartate carbamoyltransferase, EC 2.1.3.2
   L-aspartate + Carbamoyl phosphate → N-Carbamoyl-L-aspartate + H+ + phosphate  (cytoplasm)
   Genes: 626939.3.298_5.peg

3. Dihydroorotase, EC 3.5.2.3
   (S)-dihydroorotate + H2O ⇌ N-Carbamoyl-L-aspartate + H+  (cytoplasm)
   Genes: 626939.3.297_6.peg

4. CTP Synthase (Glutamine), EC 6.3.4.2
   ATP + L-glutamine + H2O + UTP → ADP + CTP + L-glutamate + 2 H+ + phosphate  (cytoplasm)
   Genes: 626939.3.1516_19.peg

5. (S)-Dihydroorotateoxygen oxidoreductase, EC 1.3.3.1
   (S)-dihydroorotate + O2 → Hydrogen peroxide + Orotate  (cytoplasm)
   Genes: 626939.3.peg.293 and 626939.3.peg.294

6. Orotidine-5-phosphate pyrophosphate phosphoribosyltransferase, EC 2.4.2.10
   Orotate + 5-Phospho-alpha-D-ribose 1-diphosphate → Orotidine 5-phosphate + Diphosphate  (cytoplasm)
   Genes: 626939.3.291_13.peg

7. Orotidine-5-Phosphate Decarboxylase, EC 4.1.1.23
   H+ + Orotidine 5-phosphate → CO2 + UMP  (cytoplasm)
   Genes: 626939.3.292_14.peg

8. Uridine Kinase (ATP:Uridine), EC 2.7.1.213, 2.7.1.48
   ATP + Uridine → ADP + H+ + UMP  (cytoplasm)
   Genes: 626939.3.peg.1745

9. uridine kinase (GTP:Uridine), EC 2.7.1.48
   GTP + Uridine → GDP + H+ + UMP  (cytoplasm)
   Genes: 626939.3.peg.1745

10. uridine kinase (ITP:Uridine), EC 2.7.1.48
   ITP(3-) + Uridine → H+ + IDP(3-) + UMP  (cytoplasm)
   Genes: 626939.3.peg.1745

11. yUMP synthetase, EC 4.2.1.70
   alpha-D-Ribose 5-phosphate + uracil ⇌ H2O + Pseudouridine 5-phosphate  (cytoplasm)
   Genes: (626939.3.peg.1284 and 626939.3.peg.1395) or (626939.3.peg.716 and 626939.3.peg.791)

Genes: 626939.3.298_5.peg, 626939.3.295_1.peg, 626939.3.296_4.peg, 626939.3.1516_19.peg, 626939.3.peg.293, 626939.3.peg.294, 626939.3.297_6.peg, 626939.3.292_14.peg, 626939.3.291_13.peg, 626939.3.peg.1745, 626939.3.peg.1284, 626939.3.peg.1395, 626939.3.peg.716, 626939.3.peg.791